Glycine biosynthesis in Novosphingobium fuchskuhlense

Class: Amino-acid biosynthesis. Proteins placed by automatic annotation (unreviewed entries).

Sub-pathway: glycine from L-serine
Step 1 of 1: glycine hydroxymethyltransferase (EC 2.1.2.1). Genes: glyA (AQZ52_09590, A0A124JV19)
  (6R)-5,10-methylene-5,6,7,8-tetrahydrofolate + glycine + H2O = (6S)-5,6,7,8-tetrahydrofolate + L-serine [RHEA:15481]
